(R)-pantothenate biosynthesis in Pelagerythrobacter aerophilus

Class: Cofactor biosynthesis. Proteins placed by automatic annotation (unreviewed entries).

Sub-pathway: (R)-pantoate from 3-methyl-2-oxobutanoate
Step 1 of 2: 3-methyl-2-oxobutanoate hydroxymethyltransferase (EC 2.1.2.11). Genes: panB (D2V04_05850, A0A418NK12)
  (6R)-5,10-methylene-5,6,7,8-tetrahydrofolate + 3-methyl-2-oxobutanoate + H2O = 2-dehydropantoate + (6S)-5,6,7,8-tetrahydrofolate [RHEA:11824]

Sub-pathway: (R)-pantothenate from (R)-pantoate and beta-alanine
Step 1 of 1: pantoate--beta-alanine ligase (AMP-forming) (EC 6.3.2.1). Genes: panC (D2V04_10435, A0A418NGV3)
  (R)-pantoate + beta-alanine + ATP = (R)-pantothenate + AMP + diphosphate + H(+) [RHEA:10912]
